Protein modification > lipidation > glycophosphatidylinositol (GPI) anchor addition > GPI pre-assembly > mannosyltransferase-II (PIG-V)
Zea mays, MapMan bin assignment (PLAZA 5.0)

Identifier: 18.3.4.1.4
Parent bin: Protein modification > lipidation > glycophosphatidylinositol (GPI) anchor addition > GPI pre-assembly

Genes assigned to this bin (2):
- LOC103649516 (GPI mannosyltransferase 2)
- LOC103651634 (GPI mannosyltransferase 2)
